A KEGG organism pathway
Organism: Pseudomonas inefficax (Prokaryotes > Bacteria > other Gammaproteobacteria > Pseudomonas)
Projected from a reference pathway through KEGG orthologs, so not all of it need apply to this organism.
Only part of this genome's gene assignments is listed here.

Genes:
rpoA (RIN61_14265): DNA-directed RNA polymerase subunit alpha [K03040; EC 2.7.7.6]
rpoB (RIN61_14105): DNA-directed RNA polymerase subunit beta [K03043; EC 2.7.7.6]
rpoC (RIN61_14110): DNA-directed RNA polymerase subunit beta' [K03046; EC 2.7.7.6]
rpoZ (RIN61_11375): DNA-directed RNA polymerase subunit omega [K03060; EC 2.7.7.6]

This pathway is RNA polymerase - Pseudomonas inefficax.
KEGG pathway pix03020
Class: Genetic Information Processing > Transcription
